L-valine biosynthesis in Abrus precatorius

Class: Amino-acid biosynthesis. Proteins placed by automatic annotation (unreviewed entries).

Sub-pathway: L-valine from pyruvate
Step 1 of 4: acetolactate synthase (EC 2.2.1.6). Genes: LOC113868429 (A0A8B8LVQ3), LOC113871555 (A0A8B8M7E7), LOC113871062 (A0A8B8M971)
  2 pyruvate + H(+) = (2S)-2-acetolactate + CO2 [RHEA:25249]
Step 2 of 4: ketol-acid reductoisomerase (NADP(+)) (EC 1.1.1.86); ketol-acid reductoisomerase [NAD(P)(+)] (EC 1.1.1.383). Genes: LOC113854483 (A0A8B8KC36), LOC113860248 (A0A8B8KXZ3)
  (2R)-2,3-dihydroxy-3-methylbutanoate + NADP(+) = (2S)-2-acetolactate + NADPH + H(+) [RHEA:22068]
  (2R,3R)-2,3-dihydroxy-3-methylpentanoate + NADP(+) = (S)-2-ethyl-2-hydroxy-3-oxobutanoate + NADPH + H(+) [RHEA:13493]
Step 3 of 4: dihydroxy-acid dehydratase (EC 4.2.1.9). Genes: LOC113852406 (A0A8B8K3X3)
  (2R,3R)-2,3-dihydroxy-3-methylpentanoate = (S)-3-methyl-2-oxopentanoate + H2O [RHEA:27694]
  (2R)-2,3-dihydroxy-3-methylbutanoate = 3-methyl-2-oxobutanoate + H2O [RHEA:24809]

Not placed at a step:
Other members. Genes: LOC113858325 (A0A8B8KS45)
